Organism: Mus musculus

Inferred computationally, by protein orthology, from the curated human pathway; names of forms and residue numbers follow that pathway's proteins.

Steps, following the curated links (steps without a link are placed after those that make their inputs):

(1) C2CD3 binds the mother centriole
Inputs: mother centriole + C2CD3
Outputs: mother centriole:C2CD3
Location: cytosol
Where:
  mother centriole = complex of Prkaca, PP2A A subunit (Ppp2r1a), PLK1, CEP192, Dync1i2, CLASP1, CDK1, CEP76, NEK2, Dync1h1, ODF2, Tuba4a, DYNLL1, Cdk5rap2, SFI1, NEDD1, Pafah1b1, CEP72, CSNK1E, TUBG1, AKAP9, CCP110, CEP70, Tubb4b, Csnk1d, CEP78, Sdccag8, IQCB1, Tubb4a, CEP250, Cep43, Ywhae, CEP152, OFD1, CEP63, CEP162, CEP135, PCNT, Cpap, SSNA1, CKAP5, PCM1, Ghost homologue of CNTRL, DCTN3, Cep131, CEP290, Ywhag, CEP97, DCTN2, NDE1, ACTR1A, CEP41, CETN2, TUBB (Tubb5), ALMS1, PLK4, Hsp90aa1(2-732), HAUS complex, KIF24, Tuba1a, MAPRE1, NINL, Prkar2b, DCTN1-2, CEP57
  HAUS complex = complex of HAUS7, HAUS3, HAUS6, HAUS4, HAUS2, HAUS5, HAUS1, HAUS8
  mother centriole:C2CD3 = complex of mother centriole, C2CD3
References, PMID: 23769972, 25047611, 23348840, 24469809, 23530209, 23253480, 19940019, 23789104, 24231678, 25313408, 19004860
Leads to: step 2

(2) Centrosome:C2CD3 binds distal appendage proteins
Inputs: CEP164 + CEP83 + FBF1 + SCLT1 + mother centriole:C2CD3 + CEP89
Outputs: Centrosome:C2CD3:distal appendage proteins
Location: cytosol
Where:
  Centrosome:C2CD3:distal appendage proteins = complex of CEP164, CEP83, FBF1, SCLT1, mother centriole:C2CD3, CEP89
References, PMID: 25047611, 24469809, 23348840, 23530209, 23253480, 20230748, 24089205, 24231678, 23789104
Leads to: step 3

(3) The distal appendage proteins recruit TTBK2
Inputs: TTBK2 + Centrosome:C2CD3:distal appendage proteins
Outputs: Centrosome:C2CD3:distal appendage proteins:TTBK2
Location: cytosol
Where:
  Centrosome:C2CD3:distal appendage proteins:TTBK2 = complex of TTBK2, Centrosome:C2CD3:distal appendage proteins
References, PMID: 18694559, 24469809, 23141541, 21548880, 23141531, 21620453, 17719545, 24982133, 18037885
Leads to: step 4

(4) MARK4 binds ODF2 in the centriole
Inputs: Centrosome:C2CD3:distal appendage proteins:TTBK2 + MARK4
Outputs: centrosome:C2CD2:distal appendage proteins:TTBK2:MARK4
Location: cytosol
Where:
  centrosome:C2CD2:distal appendage proteins:TTBK2:MARK4 = complex of Centrosome:C2CD3:distal appendage proteins:TTBK2, MARK4
References, PMID: 23747070, 24469809, 23141541, 23400999
Leads to: step 5

(5) CP110 and CEP97 dissociate from the centriole
Inputs: centrosome:C2CD2:distal appendage proteins:TTBK2:MARK4
Outputs: CCP110 + CEP97 + basal body
Location: cytosol
Where:
  basal body = complex of centrosome without CEP164, CCP110 or CEP97, TTBK2, CEP164, CEP83, FBF1, SCLT1, CEP89, C2CD3, MARK4
  centrosome without CEP164, CCP110 or CEP97 = complex of Prkaca, PP2A A subunit (Ppp2r1a), PLK1, CEP192, Dync1i2, CLASP1, CDK1, CEP76, NEK2, Dync1h1, ODF2, Tuba4a, DYNLL1, Cdk5rap2, SFI1, NEDD1, Pafah1b1, CEP72, CSNK1E, TUBG1, AKAP9, CEP70, Tubb4b, Csnk1d, CEP78, Sdccag8, IQCB1, Tubb4a, CEP250, Cep43, Ywhae, CEP152, OFD1, CEP63, CEP162, CEP135, PCNT, Cpap, SSNA1, CKAP5, PCM1, Ghost homologue of CNTRL, DCTN3, Cep131, CEP290, Ywhag, DCTN2, NDE1, ACTR1A, CEP41, CETN2, TUBB (Tubb5), ALMS1, PLK4, Hsp90aa1(2-732), HAUS complex, KIF24, Tuba1a, MAPRE1, NINL, Prkar2b, DCTN1-2, CEP57
References, PMID: 24053599, 18694559, 23747070, 24469809, 23141541, 21620453, 23400999, 17719545, 24982133
Leads to: step 6

(6) Recruitment of transition zone proteins
Inputs: Tectonic-like complex + basal body + NPHP complex
Outputs: basal body:transition zone proteins
Location: cytosol
Activators (+): SEPT2 (Septin2)
Where:
  Tectonic-like complex = complex of TCTN3, CC2D2A, B9D2, TCTN2, TCTN1, Tmem216, AHI1, MKS1, TMEM67, B9D1
  NPHP complex = complex of Rpgrip1l, NPHP4, NPHP1
  basal body:transition zone proteins = complex of Tectonic-like complex, NPHP complex, basal body
References, PMID: 21792235, 21725307, 20558667, 22653444, 22179047, 16357211, 21565611, 21422230
Leads to: step 8

(7) RAB11A:GTP-containing Golgi vesicles recruit RAB3IP
Inputs: RAB11A:GTP:Golgi derived vesicle [Golgi-associated vesicle membrane] + RAB3IP [cytosol]
Outputs: RAB3IP:RAB11A:GTP:Golgi-derived vesicle [Golgi-associated vesicle membrane]
Where:
  RAB11A:GTP:Golgi derived vesicle = complex of Golgi-derived vesicle, RAB11A:GTP
  RAB11A:GTP = complex of RAB11A, GTP
  RAB3IP:RAB11A:GTP:Golgi-derived vesicle = complex of RAB11A:GTP:Golgi derived vesicle, RAB3IP
References, PMID: 18801063, 17574030, 22433857, 20308558, 22653444, 21273506, 19081074
Leads to: step 8

(8) CEP164 recruits RAB3IP-carrying Golgi-derived vesicles to the basal body
Inputs: basal body:transition zone proteins [cytosol] + RAB3IP:RAB11A:GTP:Golgi-derived vesicle [Golgi-associated vesicle membrane]
Outputs: basal body:transition zone proteins:RAB3IP:RAB11A:GTP:Golgi-derived vesicle [cytosol]
Where:
  basal body:transition zone proteins:RAB3IP:RAB11A:GTP:Golgi-derived vesicle = complex of basal body:transition zone proteins, RAB3IP:RAB11A:GTP:Golgi-derived vesicle
References, PMID: 17574030, 23253480, 20399632, 17646400, 21273506

(9) RAB3IP stimulates nucleotide exchange on RAB8A
Inputs: GTP + RAB8A:GDP
Outputs: RAB8A:GTP + GDP
Location: cytosol
Catalysed by: basal body:transition zone proteins:RAB3IP:RAB11A:GTP:Golgi-derived vesicle, guanyl-nucleotide exchange factor activity (active unit: RAB3IP)
Where:
  RAB8A:GDP = complex of RAB8A, GDP
  RAB8A:GTP = complex of RAB8A, GTP
References, PMID: 17574030, 22653444, 17646400

Members (96): Actr1a, Ahi1, Akap9, Alms1, B9d1, B9d2, C2cd3, Cc2d2a, Ccp110, Cdk1, Cdk5rap2, Cep131, Cep135, Cep152, Cep162, Cep164, Cep192, Cep250, Cep290, Cep41, Cep43, Cep57, Cep63, Cep70, Cep72, Cep76, Cep78, Cep83, Cep89, Cep97, Cetn2, Ckap5, Clasp1, Cpap, Csnk1d, Csnk1e, Dctn1, Dctn2, Dctn3, Dync1h1, Dync1i2, Dynll1, Fbf1, Haus1, Haus2, Haus3, Haus4, Haus5, Haus6, Haus7, Haus8, Hsp90aa1, Iqcb1, Kif24, Mapre1, Mark4, Mks1, Nde1, Nedd1, Nek2, Ninl, Nphp1, Nphp4, Odf2, Ofd1, Pafah1b1, Pcm1, Pcnt, Plk1, Plk4, Ppp2r1a, Prkaca, Prkar2b, Rab11a, Rab3ip, Rab8a, Rpgrip1l, Sclt1, Sdccag8, Septin2, Sfi1, Ssna1, Tctn1, Tctn2, Tctn3, Tmem216, Tmem67, Ttbk2, Tuba1a, Tuba4a, Tubb4a, Tubb4b, Tubb5, Tubg1, Ywhae, Ywhag

Pathway: Anchoring of the basal body to the plasma membrane
Reactome R-MMU-5620912; GO: obsolete ciliary basal body-plasma membrane docking (GO:0097711)

Part of: Assembly of the 9+0 primary cilium

References, PMID: 13978319, 21680046, 24469809, 20819941, 21725307, 11676918, 23351793, 21422230, 23747070, 23348840, 23530209, 22653444, 21816947, 19575670, 5661997, 21427764, 25047614